MapMan bin: Protein biosynthesis > organelle machinery > plastidial ribosome > plastidial ribosome-associated proteins > ribosome biogenesis factor (CGL20)
Species: Sequoiadendron giganteum
Database: MapMan bin assignment (PLAZA 5.0)
Identifier: 17.7.2.3.5
Parent bin: Protein biosynthesis > organelle machinery > plastidial ribosome > plastidial ribosome-associated proteins

Genes assigned to this bin (1):
- SEGI_01601
